L-proline degradation into L-glutamate in Brevundimonas variabilis

Class: Amino-acid degradation. Proteins placed by automatic annotation (unreviewed entries).

Sub-pathway: L-glutamate from L-proline
Step 2 of 2: L-glutamate gamma-semialdehyde dehydrogenase (EC 1.2.1.88); proline dehydrogenase (EC 1.5.5.2). Genes: GGR13_000254 (A0A7W9CFJ3)
  L-glutamate 5-semialdehyde + NAD(+) + H2O = L-glutamate + NADH + 2 H(+) [RHEA:30235]
  L-proline + a quinone = (S)-1-pyrroline-5-carboxylate + a quinol + H(+) [RHEA:23784]
